Solute transport > carrier-mediated transport > MFS superfamily > DHA-1 family
Chlamydomonas reinhardtii, MapMan bin assignment (PLAZA 5.0)

Identifier: 24.2.2.2
Parent bin: Solute transport > carrier-mediated transport > MFS superfamily
Child terms with annotated genes: Solute transport > carrier-mediated transport > MFS superfamily > DHA-1 family > metal chelator transporter (TCR) (1)

Solute transport > carrier-mediated transport > MFS superfamily > DHA-1 family > metal chelator transporter (TCR) (1):
CHLRE_16g656150v5
